# beta-Alanine metabolism - Stigmatella aurantiaca
KEGG pathway sur00410
Organism: Stigmatella aurantiaca (Prokaryotes > Bacteria > Myxococcota > Stigmatella)
Derived from the reference map by orthology, which does not show that the pathway is active here.
Class: Metabolism > Metabolism of other amino acids

## Pyrimidine degradation, uracil => beta-alanine, thymine => 3-aminoisobutanoate (module M00046, complete in this genome)
(1) Uracil <=> 5,6-Dihydrouracil. 5,6-Dihydrouracil + NAD+ <=> Uracil + NADH + H+ (R00977, EC 1.3.1.1). Catalysed by dihydropyrimidine dehydrogenase (NAD+) subunit PreT: gltB (STAUR_8045); dihydropyrimidine dehydrogenase (NAD+) subunit PreA: yeiA (STAUR_8046).
(2) 5,6-Dihydrouracil <=> 3-Ureidopropionate. 5,6-Dihydrouracil + H2O <=> 3-Ureidopropionate (R02269, EC 3.5.2.2). Catalysed by dihydropyrimidinase: hydA (STAUR_8042).
(3) 3-Ureidopropionate <=> beta-Alanine. 3-Ureidopropionate + H2O <=> beta-Alanine + CO2 + Ammonia (R00905, EC 3.5.1.6). Catalysed by beta-ureidopropionase: STAUR_8043.
(4) New starting compound: Thymine => (R)-5,6-Dihydrothymine. (R)-5,6-Dihydrothymine + NAD+ <=> Thymine + NADH + H+ (R11026, EC 1.3.1.1). Catalysed by dihydropyrimidine dehydrogenase (NAD+) subunit PreT: gltB; dihydropyrimidine dehydrogenase (NAD+) subunit PreA: yeiA.
(5) (R)-5,6-Dihydrothymine => (R)-3-Ureidoisobutyrate. (R)-5,6-Dihydrothymine + H2O <=> (R)-3-Ureidoisobutyrate (R03055, EC 3.5.2.2). Catalysed by dihydropyrimidinase: hydA.
(6) (R)-3-Ureidoisobutyrate => (R)-3-Amino-2-methylpropanoate. (R)-3-Ureidoisobutyrate + H2O <=> (R)-3-Amino-2-methylpropanoate + CO2 + Ammonia (R04666, EC 3.5.1.6). Catalysed by beta-ureidopropionase: STAUR_8043.

## Further reactions
* Propanoyl-CoA <=> Propenoyl-CoA. Electron-transferring flavoprotein + Propanoyl-CoA <=> Reduced electron-transferring flavoprotein + Propenoyl-CoA (R04432, EC 1.3.8.1). Catalysed by butyryl-CoA dehydrogenase: STAUR_4348.
* Propanoyl-CoA <=> Propenoyl-CoA. Propanoyl-CoA + Oxygen <=> Propenoyl-CoA + Hydrogen peroxide (R12356, EC 1.3.3.6). Catalysed by acyl-CoA oxidase: STAUR_7169.
* Propenoyl-CoA <=> 3-Hydroxypropionyl-CoA. 3-Hydroxypropionyl-CoA <=> Propenoyl-CoA + H2O (R03045, EC 4.2.1.17). Catalysed by 3-hydroxyacyl-CoA dehydrogenase / enoyl-CoA hydratase / 3-hydroxybutyryl-CoA epimerase: fadJ (STAUR_6081).
* 3-Oxopropanoate => Acetyl-CoA. 3-Oxopropanoate + CoA + NAD+ <=> Acetyl-CoA + CO2 + NADH + H+ (R00705, EC 1.2.1.18, 1.2.1.27). Catalysed by malonate-semialdehyde dehydrogenase (acetylating) / methylmalonate-semialdehyde dehydrogenase: mmsA (STAUR_0135).
* 3-Oxopropanoate => Acetyl-CoA. 3-Oxopropanoate + CoA + NADP+ <=> Acetyl-CoA + CO2 + NADPH + H+ (R00706, EC 1.2.1.18). Catalysed by malonate-semialdehyde dehydrogenase (acetylating) / methylmalonate-semialdehyde dehydrogenase: mmsA.
* beta-Alanine <=> 3-Oxopropanoate. beta-Alanine + 2-Oxoglutarate <=> 3-Oxopropanoate + L-Glutamate (R00908, EC 2.6.1.19). Catalysed by 4-aminobutyrate aminotransferase: STAUR_1585, gabT (STAUR_3537).
* beta-Alanine => Pantothenate. ATP + (R)-Pantoate + beta-Alanine <=> AMP + Diphosphate + Pantothenate (R02473, EC 6.3.2.1). Catalysed by pantoate--beta-alanine ligase: panC (STAUR_6206).
* 3-Aminopropanal => beta-Alanine. 3-Aminopropanal + NAD+ + H2O <=> beta-Alanine + NADH + H+ (R00904, EC 1.2.1.3). Catalysed by aldehyde dehydrogenase (NAD+): STAUR_7780, STAUR_7781.
* 4-Aminobutyraldehyde => 4-Aminobutanoate. 4-Aminobutyraldehyde + NAD+ + H2O <=> 4-Aminobutanoate + NADH + H+ (R02549, EC 1.2.1.19, 1.2.1.3). Catalysed by aldehyde dehydrogenase (NAD+): STAUR_7780, STAUR_7781; aminobutyraldehyde dehydrogenase: STAUR_3536.
* 1,3-Diaminopropane => 3-Aminopropanal. 1,3-Diaminopropane + Oxygen + H2O <=> 3-Aminopropanal + Ammonia + Hydrogen peroxide (R03139, EC 1.4.3.21). Catalysed by primary-amine oxidase: STAUR_3973.

## Compounds on the reference map, across all species
Acetyl-CoA; L-Aspartate; Malonyl-CoA; beta-Alanine; Propanoyl-CoA; Uracil; L-Histidine; 3-Oxopropanoate; Spermidine; 4-Aminobutanoate; Malonate; Carnosine; 5,6-Dihydrouracil; 4-Aminobutyraldehyde; Spermine; Propynoate; Pantothenate; Propenoyl-CoA; 1,3-Diaminopropane; 3-Hydroxypropanoate; N-Acetyl-beta-alanine; beta-Alanyl-N(pi)-methyl-L-histidine; beta-Alanyl-CoA; 3-Ureidopropionate; D-4'-Phosphopantothenate; Quinolinate; beta-Alanyl-L-arginine; beta-Alanyl-L-lysine; 3-Aminopropanal; 3-Hydroxypropionyl-CoA; beta-Nitropropanoate; 3-Aminopropiononitrile

## Modules complete in this genome
* Pyrimidine degradation, uracil => beta-alanine, thymine => 3-aminoisobutanoate (M00046)

## Related pathways
* Fatty acid biosynthesis; Pyrimidine metabolism; Alanine, aspartate and glutamate metabolism; Arginine and proline metabolism; Cyanoamino acid metabolism; Propanoate metabolism; Pantothenate and CoA biosynthesis
